Organism: Digitaria exilis
Source: MapMan bin assignment (PLAZA 5.0)

Regulatory protein (4):
Dexi1A01G0027020, Dexi1B01G0028440, Dexi6A01G0009450, Dexi6B01G0008200

Regulatory protein (4):
Dexi9A01G0039420, Dexi5B01G0006380, Dexi5A01G0004860, Dexi9B01G0038400

Lignin polymerization scaffold protein (4):
Dexi6A01G0000200 Dexi6B01G0000090 Dexi7A01G0023620 Dexi7B01G0024250

MapMan bin: Cell wall organisation > Casparian strip formation
Identifier: 21.10
Parent bin: Cell wall organisation
Child terms with annotated genes: Cell wall organisation > Casparian strip formation > regulatory protein (MYB36) (4); Cell wall organisation > Casparian strip formation > regulatory protein (ESB1) (4); Cell wall organisation > Casparian strip formation > lignin polymerization scaffold protein (CASP) (4)
